Organism: Brassica oleracea
Source: MapMan bin assignment (PLAZA 5.0)

Genes assigned to this bin (6):
BolC5t31423H, BolC3t19747H, BolC6t35951H, BolC4t27800H, BolC3t21425H, BolC7t42222H

MapMan bin: Cell wall organisation > pectin > rhamnogalacturonan I > modification and degradation > glycosyltransferase (MUCI70)
Identifier: 21.3.2.2.5
Parent bin: Cell wall organisation > pectin > rhamnogalacturonan I > modification and degradation
